IMP biosynthesis via de novo pathway in Boletus reticuloceps

Class: Purine metabolism. Proteins placed by automatic annotation (unreviewed entries).

Sub-pathway: 5-amino-1-(5-phospho-D-ribosyl)imidazole from N(2)-formyl-N(1)-(5-phospho-D-ribosyl)glycinamide
Step 1 of 2: phosphoribosylformylglycinamidine synthase (EC 6.3.5.3). Genes: JVT61DRAFT_3076 (A0A8I2YRJ4)
  N(2)-formyl-N(1)-(5-phospho-beta-D-ribosyl)glycinamide + L-glutamine + ATP + H2O = 2-formamido-N(1)-(5-O-phospho-beta-D-ribosyl)acetamidine + L-glutamate + ADP + phosphate + H(+) [RHEA:17129]
Step 2 of 2: phosphoribosylformylglycinamidine cyclo-ligase (EC 6.3.3.1); phosphoribosylamine--glycine ligase (EC 6.3.4.13). Genes: JVT61DRAFT_5405 (A0A8I2YYG0)
  2-formamido-N(1)-(5-O-phospho-beta-D-ribosyl)acetamidine + ATP = 5-amino-1-(5-phospho-beta-D-ribosyl)imidazole + ADP + phosphate + H(+) [RHEA:23032]
  5-phospho-beta-D-ribosylamine + glycine + ATP = N(1)-(5-phospho-beta-D-ribosyl)glycinamide + ADP + phosphate + H(+) [RHEA:17453]

Sub-pathway: 5-amino-1-(5-phospho-D-ribosyl)imidazole-4-carboxylate from 5-amino-1-(5-phospho-D-ribosyl)imidazole (carboxylase route)
Step 1 of 1: phosphoribosylaminoimidazole carboxylase (EC 4.1.1.21). Genes: JVT61DRAFT_3425 (A0A8I2YPL1)
  5-amino-1-(5-phospho-D-ribosyl)imidazole-4-carboxylate + H(+) = 5-amino-1-(5-phospho-beta-D-ribosyl)imidazole + CO2 [RHEA:10792]

Sub-pathway: 5-amino-1-(5-phospho-D-ribosyl)imidazole-4-carboxamide from 5-amino-1-(5-phospho-D-ribosyl)imidazole-4-carboxylate
Step 2 of 2: adenylosuccinate lyase (EC 4.3.2.2). Genes: JVT61DRAFT_14560 (A0A8I2YU47)
  N(6)-(1,2-dicarboxyethyl)-AMP = fumarate + AMP [RHEA:16853]
  (2S)-2-[5-amino-1-(5-phospho-beta-D-ribosyl)imidazole-4-carboxamido]succinate = 5-amino-1-(5-phospho-beta-D-ribosyl)imidazole-4-carboxamide + fumarate [RHEA:23920]

Sub-pathway: IMP from 5-formamido-1-(5-phospho-D-ribosyl)imidazole-4-carboxamide
Step 1 of 1: IMP cyclohydrolase (EC 3.5.4.10); phosphoribosylaminoimidazolecarboxamide formyltransferase (EC 2.1.2.3). Genes: JVT61DRAFT_4143 (A0A8I2YPR8)
  IMP + H2O = 5-formamido-1-(5-phospho-D-ribosyl)imidazole-4-carboxamide [RHEA:18445]
  (6R)-10-formyltetrahydrofolate + 5-amino-1-(5-phospho-beta-D-ribosyl)imidazole-4-carboxamide = 5-formamido-1-(5-phospho-D-ribosyl)imidazole-4-carboxamide + (6S)-5,6,7,8-tetrahydrofolate [RHEA:22192]

Sub-pathway: N(1)-(5-phospho-D-ribosyl)glycinamide from 5-phospho-alpha-D-ribose 1-diphosphate
Step 1 of 2: amidophosphoribosyltransferase (EC 2.4.2.14). Genes: JVT61DRAFT_2217 (A0A8I2YQC3)
  5-phospho-beta-D-ribosylamine + L-glutamate + diphosphate = 5-phospho-alpha-D-ribose 1-diphosphate + L-glutamine + H2O [RHEA:14905]

Not placed at a step:
Other members. Genes: JVT61DRAFT_5250 (A0A8I2YYH5)
